Organism: Weissella paramesenteroides ATCC 33313. Proteins placed by automatic annotation (unreviewed entries).

Sub-pathway: D-glyceraldehyde 3-phosphate and acetaldehyde from 2-deoxy-alpha-D-ribose 1-phosphate
Step 2 of 2: deoxyribose-phosphate aldolase (EC 4.1.2.4). Genes: deoC (HMPREF0877_0358, C5R8R3)
  2-deoxy-D-ribose 5-phosphate = D-glyceraldehyde 3-phosphate + acetaldehyde [RHEA:12821]

Pathway: 2-deoxy-D-ribose 1-phosphate degradation (carbohydrate degradation) in Weissella paramesenteroides ATCC 33313.
